MapMan bin: Protein homeostasis > ubiquitin-proteasome system > ubiquitin-fold protein conjugation > RUB/NEDD8 conjugation (neddylation) > ubiquitin-fold protein (RUB)
Species: Brassica rapa
Database: MapMan bin assignment (PLAZA 5.0)
Identifier: 19.2.2.3.1
Parent bin: Protein homeostasis > ubiquitin-proteasome system > ubiquitin-fold protein conjugation > RUB/NEDD8 conjugation (neddylation)

Genes assigned to this bin (3):
- BraA05t19945Z
- BraA08t33061Z
- BraA07t28737Z
